L-leucine biosynthesis in Catenovulum maritimum

Class: Amino-acid biosynthesis. Proteins placed by automatic annotation (unreviewed entries).

Sub-pathway: L-leucine from 3-methyl-2-oxobutanoate
Step 1 of 4: 2-isopropylmalate synthase (EC 2.3.3.13). Genes: leuA (XM47_06605, A0A0J8GSY2)
  3-methyl-2-oxobutanoate + acetyl-CoA + H2O = (2S)-2-isopropylmalate + CoA + H(+) [RHEA:21524]
Step 2 of 4: 3-isopropylmalate dehydratase (EC 4.2.1.33). Genes: leuD (XM47_06620, A0A0J8GSU7), leuC (XM47_06615, A0A0J8GX84)
  (2R,3S)-3-isopropylmalate = (2S)-2-isopropylmalate [RHEA:32287]
Step 3 of 4: 3-isopropylmalate dehydrogenase (EC 1.1.1.85). Genes: leuB (XM47_06610, A0A0J8GYQ4)
  (2R,3S)-3-isopropylmalate + NAD(+) = 4-methyl-2-oxopentanoate + CO2 + NADH [RHEA:32271]
Step 4 of 4: branched-chain-amino-acid transaminase (EC 2.6.1.42). Genes: ilvE (XM47_06300, A0A0J8GTH3)
  L-isoleucine + 2-oxoglutarate = (S)-3-methyl-2-oxopentanoate + L-glutamate [RHEA:24801]
  L-leucine + 2-oxoglutarate = 4-methyl-2-oxopentanoate + L-glutamate [RHEA:18321]
  L-valine + 2-oxoglutarate = 3-methyl-2-oxobutanoate + L-glutamate [RHEA:24813]
